Organism: Asanoa ishikariensis. Proteins placed by automatic annotation (unreviewed entries).

Member: beta-ketoacyl-[acyl-carrier-protein] synthase III (EC 2.3.1.180). Genes: fabH (SAMN05421684_2346, A0A1H3NV78)
  malonyl-[ACP] + acetyl-CoA + H(+) = 3-oxobutanoyl-[ACP] + CO2 + CoA [RHEA:12080]
Member: beta-ketoacyl-[acyl-carrier-protein] synthase I (EC 2.3.1.41); beta-ketoacyl-[acyl-carrier-protein] synthase II (EC 2.3.1.179). Genes: SAMN05421684_2344 (A0A1H3NUY8)
  a fatty acyl-[ACP] + malonyl-[ACP] + H(+) = a 3-oxoacyl-[ACP] + holo-[ACP] + CO2 [RHEA:22836]
  (9Z)-hexadecenoyl-[ACP] + malonyl-[ACP] + H(+) = 3-oxo-(11Z)-octadecenoyl-[ACP] + holo-[ACP] + CO2 [RHEA:55040]
Other members. Genes: acpP (SAMN05421684_2345, A0A1H3NUF1), SAMN05421684_6943 (A0A1H3UBH9), SAMN05421684_7130 (A0A1H3UEI6)

Pathway: fatty acid biosynthesis (lipid metabolism) in Asanoa ishikariensis.
